L-proline biosynthesis in Mucisphaera calidilacus

Class: Amino-acid biosynthesis. Proteins placed by automatic annotation (unreviewed entries).

Sub-pathway: L-glutamate 5-semialdehyde from L-glutamate
Step 1 of 2: glutamate 5-kinase (EC 2.7.2.11). Genes: proB (Pan265_23610, A0A518BZU8)
  L-glutamate + ATP = L-glutamyl 5-phosphate + ADP [RHEA:14877]
Step 2 of 2: glutamate-5-semialdehyde dehydrogenase (EC 1.2.1.41). Genes: proA (Pan265_19640, A0A518BYP9)
  L-glutamate 5-semialdehyde + phosphate + NADP(+) = L-glutamyl 5-phosphate + NADPH + H(+) [RHEA:19541]

Sub-pathway: L-proline from L-glutamate 5-semialdehyde
Step 1 of 1: pyrroline-5-carboxylate reductase (EC 1.5.1.2). Genes: proC (Pan265_14980, A0A518BXG3)
  L-proline + NAD(+) = (S)-1-pyrroline-5-carboxylate + NADH + 2 H(+) [RHEA:14105]
  L-proline + NADP(+) = (S)-1-pyrroline-5-carboxylate + NADPH + 2 H(+) [RHEA:14109]
